Peptidyl-diphthamide biosynthesis in Halorubrum tropicale

Class: Protein modification. Proteins placed by automatic annotation (unreviewed entries).

Member: diphthine synthase (EC 2.1.1.98). Genes: dphB (AMR74_07865, A0A0N0BR52)
  2-[(3S)-amino-3-carboxypropyl]-L-histidyl-[translation elongation factor 2] + 3 S-adenosyl-L-methionine = diphthine-[translation elongation factor 2] + 3 S-adenosyl-L-homocysteine + 3 H(+) [RHEA:36415]
Member: 2-(3-amino-3-carboxypropyl)histidine synthase (EC 2.5.1.108). Genes: AMR74_11705 (A0A0M9APM2)
  L-histidyl-[translation elongation factor 2] + S-adenosyl-L-methionine = 2-[(3S)-amino-3-carboxypropyl]-L-histidyl-[translation elongation factor 2] + S-methyl-5'-thioadenosine + H(+) [RHEA:36783]
